Lysosome - Pseudoduganella flava
KEGG pathway mfla04142
Organism: Pseudoduganella flava (Prokaryotes > Bacteria > Betaproteobacteria > Pseudoduganella)
The steps and any description are KEGG's general ones. This genome's genes are matched to them by orthology.
Class: Cellular Processes > Transport and catabolism

[Genes]
- GO485_28510: DUF1211 domain-containing protein [K24915]
- GO485_13675: glycosyl hydrolase [K01201; EC 3.2.1.45]
- GO485_13325: beta-glucuronidase [K01195; EC 3.2.1.31]
- GO485_27400: beta-glucuronidase [K01195; EC 3.2.1.31]
